Citrate cycle (TCA cycle) - Vibrio aestuarianus 08_114_4T3
KEGG pathway vaes00020
Organism: Vibrio aestuarianus 08_114_4T3 (Prokaryotes > Bacteria > other Gammaproteobacteria > Vibrionales)
The steps and any description are KEGG's general ones. This genome's genes are matched to them by orthology.
Only part of this genome's gene assignments is listed here.
Class: Metabolism > Carbohydrate metabolism

[Citrate cycle, second carbon oxidation, 2-oxoglutarate => oxaloacetate (module M00011, complete in this genome)]
Step 1: 2-Oxoglutarate + Enzyme N6-(lipoyl)lysine => [Dihydrolipoyllysine-residue succinyltransferase] S-succinyldihydrolipoyllysine. 2-Oxoglutarate + Thiamin diphosphate <=> 3-Carboxy-1-hydroxypropyl-ThPP + CO2 (R00621, EC 1.2.4.2). Catalysed by 2-oxoglutarate dehydrogenase E1 component: sucA (MCL31_11540). Then: 3-Carboxy-1-hydroxypropyl-ThPP + Enzyme N6-(lipoyl)lysine <=> [Dihydrolipoyllysine-residue succinyltransferase] S-succinyldihydrolipoyllysine + Thiamin diphosphate (R03316, EC 1.2.4.2). Catalysed by 2-oxoglutarate dehydrogenase E1 component: sucA. Alternatively: 2-Oxoglutarate + Enzyme N6-(lipoyl)lysine <=> [Dihydrolipoyllysine-residue succinyltransferase] S-succinyldihydrolipoyllysine + CO2 (R01700, EC 1.2.4.2). Catalysed by 2-oxoglutarate dehydrogenase E1 component: sucA.
Step 2: [Dihydrolipoyllysine-residue succinyltransferase] S-succinyldihydrolipoyllysine <=> Succinyl-CoA + Enzyme N6-(dihydrolipoyl)lysine. Succinyl-CoA + Enzyme N6-(dihydrolipoyl)lysine <=> CoA + [Dihydrolipoyllysine-residue succinyltransferase] S-succinyldihydrolipoyllysine (R02570, EC 2.3.1.61). Catalysed by 2-oxoglutarate dehydrogenase E2 component (dihydrolipoamide succinyltransferase): odhB (MCL31_11545).
Step 3: Enzyme N6-(dihydrolipoyl)lysine <=> Enzyme N6-(lipoyl)lysine. Reaction R07618.
Step 4: Succinyl-CoA <=> Succinate. ATP + Succinate + CoA <=> ADP + Orthophosphate + Succinyl-CoA (R00405, EC 6.2.1.5). Catalysed by succinyl-CoA synthetase alpha subunit: sucD (MCL31_11555); succinyl-CoA synthetase beta subunit: sucC (MCL31_11550).
Step 5: Succinate <=> Fumarate. Quinone + Succinate <=> Hydroquinone + Fumarate (R02164, EC 1.3.5.1). Catalysed by succinate dehydrogenase flavoprotein subunit: frdA (MCL31_08425); succinate dehydrogenase subunit C: frdC (MCL31_08415); succinate dehydrogenase subunit D: frdD (MCL31_08410).
Step 6: Fumarate <=> (S)-Malate. Reaction R01082.
Step 7: (S)-Malate => Oxaloacetate. Reaction R00342 or R00361.

[Further reactions]
Citrate <=> cis-Aconitate. Citrate <=> cis-Aconitate + H2O (R01325, EC 4.2.1.3). Catalysed by aconitate hydratase 2 / 2-methylisocitrate dehydratase: acnB (MCL31_04195).
cis-Aconitate <=> Isocitrate. Isocitrate <=> cis-Aconitate + H2O (R01900, EC 4.2.1.3). Catalysed by aconitate hydratase 2 / 2-methylisocitrate dehydratase: acnB.
Pyruvate + Thiamin diphosphate => 2-(alpha-Hydroxyethyl)thiamine diphosphate. Pyruvate + Thiamin diphosphate <=> 2-(alpha-Hydroxyethyl)thiamine diphosphate + CO2 (R00014, EC 1.2.4.1). Catalysed by pyruvate dehydrogenase E1 component: aceE (MCL31_04290).
2-(alpha-Hydroxyethyl)thiamine diphosphate + Enzyme N6-(lipoyl)lysine <=> [Dihydrolipoyllysine-residue acetyltransferase] S-acetyldihydrolipoyllysine + Thiamin diphosphate (R03270, EC 1.2.4.1). Catalysed by pyruvate dehydrogenase E1 component: aceE.
[Dihydrolipoyllysine-residue acetyltransferase] S-acetyldihydrolipoyllysine <=> Acetyl-CoA + Enzyme N6-(dihydrolipoyl)lysine. Acetyl-CoA + Enzyme N6-(dihydrolipoyl)lysine <=> CoA + [Dihydrolipoyllysine-residue acetyltransferase] S-acetyldihydrolipoyllysine (R02569, EC 2.3.1.12). Catalysed by pyruvate dehydrogenase E2 component (dihydrolipoyllysine-residue acetyltransferase): aceF (MCL31_04285).

[Modules complete in this genome]
Citrate cycle, second carbon oxidation, 2-oxoglutarate => oxaloacetate (M00011)
